FMN biosynthesis in Parasedimentitalea huanghaiensis

Class: Cofactor biosynthesis. Proteins placed by automatic annotation (unreviewed entries).

Sub-pathway: FMN from riboflavin (ATP route)
Step 1 of 1: riboflavin kinase (EC 2.7.1.26); FAD synthase (EC 2.7.7.2). Genes: GO984_17180 (A0A6L6WJ84)
  riboflavin + ATP = FMN + ADP + H(+) [RHEA:14357]
  FMN + ATP + H(+) = FAD + diphosphate [RHEA:17237]
